Pathway: Teichoic acid biosynthesis - Chryseobacterium gleum
KEGG pathway cgle00552
Organism: Chryseobacterium gleum (Prokaryotes > Bacteria > Bacteroidota > Chryseobacterium)
The steps and any description are KEGG's general ones. This genome's genes are matched to them by orthology.
Class: Metabolism > Glycan biosynthesis and metabolism

Reactions
- di-trans,poly-cis-Undecaprenyl diphosphate => di-trans,poly-cis-Undecaprenyl phosphate. di-trans,poly-cis-Undecaprenyl diphosphate + H2O <=> di-trans,poly-cis-Undecaprenyl phosphate + Orthophosphate (R05627, EC 3.6.1.27). Catalysed by undecaprenyl-diphosphatase: uppP (NCTC11432_05181); undecaprenyl-diphosphatase: NCTC11432_00069, NCTC11432_04611.
- UDP-N-acetyl-D-glucosamine + di-trans,poly-cis-Undecaprenyl phosphate => N-Acetyl-alpha-D-glucosaminyl-diphospho-ditrans,octacis-undecaprenol. UDP-N-acetyl-D-glucosamine + di-trans,poly-cis-Undecaprenyl phosphate <=> N-Acetyl-alpha-D-glucosaminyl-diphospho-ditrans,octacis-undecaprenol + UMP (R12859, EC 2.7.8.33). Catalysed by UDP-GlcNAc:undecaprenyl-phosphate/decaprenyl-phosphate GlcNAc-1-phosphate transferase: wecA_2 (NCTC11432_02944).
